AGORA2 Ruminococcus faecis ERR1022432: Nucleotide salvage pathway
Organism: Ruminococcus faecis ERR1022432
4 reactions and 6 genes.

1. Adenine Phosphoribosyltransferase, EC 2.4.2.7, 2.4.2.8
   Adenine + 5-Phospho-alpha-D-ribose 1-diphosphate => AMP + Diphosphate  (cytosol)
   Genes: ERR1022432.contigs.RAST.CDS.3184
   Rhea 16612; KEGG R00190; MetaNetX MNXR95482

2. Guanine Phosphoribosyltransferase, EC 2.4.2.22, 2.4.2.7, 2.4.2.8
   Guanine + 5-Phospho-alpha-D-ribose 1-diphosphate => GMP + Diphosphate  (cytosol)
   Genes: ERR1022432.contigs.RAST.CDS.6053 or ERR1022432.contigs.RAST.CDS.6685 or ERR1022432.contigs.RAST.CDS.4471
   Rhea 25427; KEGG R01229; MetaNetX MNXR100409

3. Hypoxanthine Phosphoribosyltransferase (Hypoxanthine), EC 2.4.2.8
   Hypoxanthine + 5-Phospho-alpha-D-ribose 1-diphosphate => IMP + Diphosphate  (cytosol)
   Genes: ERR1022432.contigs.RAST.CDS.6053 or ERR1022432.contigs.RAST.CDS.4471 or ERR1022432.contigs.RAST.CDS.6685
   Rhea 17976; KEGG R01132; MetaNetX MNXR100752

4. uracil phosphoribosyltransferase, EC 2.4.2.9
   5-Phospho-alpha-D-ribose 1-diphosphate + uracil => Diphosphate + UMP  (cytosol)
   Genes: unknown gene and (ERR1022432.contigs.RAST.CDS.2621 or ERR1022432.contigs.RAST.CDS.2261)
   KEGG R00966; MetaNetX MNXR105142

Genes: ERR1022432.contigs.RAST.CDS.3184, ERR1022432.contigs.RAST.CDS.6053, ERR1022432.contigs.RAST.CDS.6685, ERR1022432.contigs.RAST.CDS.4471, ERR1022432.contigs.RAST.CDS.2621, ERR1022432.contigs.RAST.CDS.2261